Organism: Homo sapiens

Components:
- LARGE1 (Xylosyl- and glucuronyltransferase LARGE1, UniProt O95461)
- PLAUR (Urokinase plasminogen activator surface receptor, UniProt Q03405)
- LAMB3 (Laminin subunit beta-3, UniProt Q13751)
- NUBPL (Iron-sulfur cluster transfer protein NUBPL, UniProt Q8TB37)
- PXDN (Peroxidasin homolog, UniProt Q92626)

hu.MAP: huMAP3_10768.1
Evidence: machine learning method evidence used in automatic assertion (ECO:0008004)

Complex: Predicted complex LAMB3-LARGE1-NUBPL-PLAUR and others
Complex Portal accession: CPX-21484